Organism: Sus scrofa

Ligands in cell-cell communication lists:
1. SLA-3: listed by ConnectomeDB2025; inferred from the human pair; PMID 8046333, 9295021, 9405670
2. SLA-8: listed by ConnectomeDB2025; inferred from the human pair; PMID 9486650, 9886400

Receptor: KLRD1